Thiamine Pyrophosphate Biosynthesis (PW492474)

Organism: Edwardsiella tarda ATCC 23685
Category: Metabolic
Propagated by homology from PW002028

Summary
The biosynthesis of thiamin begins with a PRPP being degraded by reacting with a water molecule and an L-glutamine through a amidophosphoribosyl transferase resulting in the release of an L-glutamate, a diphosphate and a 5-phospho-beta-d-ribosylamine(PRA). The latter compound, PRA, is further degrade through a phosphoribosylamine glycine ligase by reacting with a glycine and an ATP. This reaction results in the release of a hydrogen ion, an ADP, a phosphate and a N1-(5-phospho-beta-d-ribosyl)glycinamide(GAR). GAR can be metabolized by two different phosphoribosylglycinamide formyltransferase. GAR reacts with a N10-formyl tetrahydrofolate, in this case 10-formyl-tetrahydrofolate mono-L-glutamate, through a phosphoribosylglycinamide formyltransferase 1 resulting in the release of a hydroge ion, a tetrahydrofolate and a N2-formyl-N1-(5-phospho-Beta-D-ribosyl)glycinamide(FGAR). On the other hand, GAR can react with a formate and an ATP molecule through a phosphoribosylglycinamide formyltransferase 2 resulting in a release of a ADP, a phosphate, a hydrogen ion and a FGAR. The FGAR compound gets degraded by interacting with a water molecule, an L-glutamine and an ATP molecule thorugh a phosphoribosylformylglycinamide synthase resulting in the release of a L-glutamate, a phosphate, an ADP molecule, a hydrogen ion and a 2-(formamido)-N1-(5-phopho-Beta-D-ribosyl)acetamidine (FGAM). This compound is further degraded by reacting with an ATP molecule through a phosphoribosylformylglycinamide cyclo-ligase resulting in the release of a phosphate, an ADP, a hydrogen ion and a 5-amino-1-(5-phospho-beta-d-ribosyl)imidazole (AIR). The AIR molecule is degraded by reacting with a S-adenosyl-L-methionine through a HMP-P synthase resulting in the release of 3 hydrogen ions, a carbon monoxide, a formate molecule, L-methionine, 5'-deoxyadenosine and 4- amino-2-methyl-5-phophomethylpyrimidine (HMP-P). This resulting compound is phosphorylated thorugh a ATP driven phosphohydroxymethylpyrimidine kinase resulting in the release of an ADP and 4-amino-2-methyl-5-diphosphomethylpyrimidine (HMP-PP). The resulting compound interacts with a thiazole tautomer and 2 hydrogen ion through a Thiamine phosphate synthase resulting in the release of a pyrophosphate, a carbon dioxide molecule and Thiamin phosphate. This compound is phosphorylated through an ATP driven thiamin monophosphate kinase resulting in a release of an ADP and a thiamin diphosphate.

Proteins
Glutamine--fructose-6-phosphate aminotransferase [isomerizing]; Formate-dependent phosphoribosylglycinamide formyltransferase; Phosphoribosylglycinamide formyltransferase; ALDEHYDE DEHYDROGENASE; Thiamine-phosphate synthase; Thiamine-monophosphate kinase; N5-carboxyaminoimidazole ribonucleotide synthase; Kinase

Genes in the diagram
glmS, purT, purN, EDWATA_03410, EDWATA_01993, hypF, thiE, thiL, purK

Compounds and other labels in the diagram
10-formyl-tetrahydrofolate mono-L-glutamate; 2-((2R,5Z)-2-Carboxy-4-methylthiazol-5(2H)-ylidene)ethyl phosphate; 2-(Formamido)-N1-(5-phospho-D-ribosyl)acetamidine; 4-amino-2-methyl-5-diphosphomethylpyrimidine; 4-amino-2-methyl-5-phosphomethylpyrimidine; 5'-Deoxyadenosine; 5'-Phosphoribosyl-N-formylglycinamide; 5-Aminoimidazole ribonucleotide; 5-Phosphoribosylamine; Adenosine diphosphate; Adenosine triphosphate; Carbon dioxide; Carbon monoxide; D-Glutamine; Formic acid; Glycine; Hydrogen Ion; L-Glutamic acid; L-Glutamine; L-Methionine; Magnesium; N1-(5-phospho-β-D-ribosyl)glycinamide; NADH; NADPH; Phosphate; Phosphoribosyl pyrophosphate; Potassium; Protein; Pyrophosphate; S-Adenosylmethionine; tetrahydropteroyl mono-L-glutamate; Thiamine monophosphate; Thiamine pyrophosphate; Water